Protein glycosylation in Fusarium gaditjirri

Class: Protein modification. Proteins placed by automatic annotation (unreviewed entries).

Member: UDP-N-acetylglucosamine--dolichyl-phosphate N-acetylglucosaminephosphotransferase (EC 2.7.8.15). Genes: FGADI_4681 (A0A8H4TCH2)
  a di-trans,poly-cis-dolichyl phosphate + UDP-N-acetyl-alpha-D-glucosamine = an N-acetyl-alpha-D-glucosaminyl-diphospho-di-trans,poly-cis-dolichol + UMP [RHEA:13289]
Member: dolichyldiphosphatase (EC 3.6.1.43). Genes: FGADI_8243 (A0A8H4T2Z2)
  a di-trans,poly-cis-dolichyl diphosphate + H2O = a di-trans,poly-cis-dolichyl phosphate + phosphate + H(+) [RHEA:14385]
Member: dolichyl-phosphate-mannose--protein mannosyltransferase (EC 2.4.1.109). Genes: FGADI_5669 (A0A8H4TA51), FGADI_5494 (A0A8H4TAE0)
  a di-trans,poly-cis-dolichyl beta-D-mannosyl phosphate + L-seryl-[protein] = 3-O-(alpha-D-mannosyl)-L-seryl-[protein] + a di-trans,poly-cis-dolichyl phosphate + H(+) [RHEA:17377]
  a di-trans,poly-cis-dolichyl beta-D-mannosyl phosphate + L-threonyl-[protein] = 3-O-(alpha-D-mannosyl)-L-threonyl-[protein] + a di-trans,poly-cis-dolichyl phosphate + H(+) [RHEA:53396]
Member: dolichyl-phosphate beta-D-mannosyltransferase (EC 2.4.1.83). Genes: FGADI_794 (A0A8H4TMH9)
  a di-trans,poly-cis-dolichyl phosphate + GDP-alpha-D-mannose = a di-trans,poly-cis-dolichyl beta-D-mannosyl phosphate + GDP [RHEA:21184]
Member: dolichyl-diphosphooligosaccharide--protein glycotransferase (EC 2.4.99.18). Genes: FGADI_12761 (A0A8H4WMY7)
  a di-trans,poly-cis-dolichyl diphosphooligosaccharide + L-asparaginyl-[protein] = N(4)-(oligosaccharide-(1->4)-N-acetyl-beta-D-glucosaminyl-(1->4)-N-acetyl-beta-D-glucosaminyl)-L-asparaginyl-[protein] + a di-trans,poly-cis-dolichyl diphosphate + H(+) [RHEA:22980]
Member: GDP-Man:Man2GlcNAc2-PP-dolichol alpha-1,6-mannosyltransferase (EC 2.4.1.257); GDP-Man:Man1GlcNAc2-PP-dolichol alpha-1,3-mannosyltransferase (EC 2.4.1.132). Genes: FGADI_8731 (A0A8H4WT05)
  an alpha-D-Man-(1->3)-beta-D-Man-(1->4)-beta-D-GlcNAc-(1->4)-alpha-D-GlcNAc-diphospho-di-trans,poly-cis-dolichol + GDP-alpha-D-mannose = an alpha-D-Man-(1->3)-[alpha-D-Man-(1->6)]-beta-D-Man-(1->4)-beta-D-GlcNAc-(1->4)-alpha-D-GlcNAc-diphospho-di-trans,poly-cis-dolichol + GDP + H(+) [RHEA:29519]
  a beta-D-Man-(1->4)-beta-D-GlcNAc-(1->4)-alpha-D-GlcNAc-diphospho-di-trans,poly-cis-dolichol + GDP-alpha-D-mannose = an alpha-D-Man-(1->3)-beta-D-Man-(1->4)-beta-D-GlcNAc-(1->4)-alpha-D-GlcNAc-diphospho-di-trans,poly-cis-dolichol + GDP + H(+) [RHEA:29515]
Member: GDP-Man:Man3GlcNAc2-PP-dolichol alpha-1,2-mannosyltransferase (EC 2.4.1.131). Genes: FGADI_4823 (A0A8H4TBZ8)
  an alpha-D-Man-(1->3)-[alpha-D-Man-(1->6)]-beta-D-Man-(1->4)-beta-D-GlcNAc-(1->4)-alpha-D-GlcNAc-diphospho-di-trans,poly-cis-dolichol + 2 GDP-alpha-D-mannose = an alpha-D-Man-(1->2)-alpha-D-Man-(1->2)-alpha-D-Man-(1->3)-[alpha-D-Man-(1->6)]-beta-D-Man-(1->4)-beta-D-GlcNAc-(1->4)-alpha-D-GlcNAc-diphospho-di-trans,poly-cis-dolichol + 2 GDP + 2 H(+) [RHEA:29523]
Member: dolichyl-P-Man:Man5GlcNAc2-PP-dolichol alpha-1,3-mannosyltransferase (EC 2.4.1.258). Genes: FGADI_6901 (A0A8H4T676)
  an alpha-D-Man-(1->2)-alpha-D-Man-(1->2)-alpha-D-Man-(1->3)-[alpha-D-Man-(1->6)]-beta-D-Man-(1->4)-beta-D-GlcNAc-(1->4)-alpha-D-GlcNAc-diphospho-di-trans,poly-cis-dolichol + a di-trans,poly-cis-dolichyl beta-D-mannosyl phosphate = an alpha-D-Man-(1->2)-alpha-D-Man-(1->2)-alpha-D-Man-(1->3)-[alpha-D-Man-(1->3)-alpha-D-Man-(1->6)]-beta-D-Man-(1->4)-beta-D-GlcNAc-(1->4)-alpha-D-GlcNAc-diphospho-di-trans,poly-cis-dolichol + a di-trans,poly-cis-dolichyl phosphate + H(+) [RHEA:29527]
Member: dolichyl-P-Man:Man7GlcNAc2-PP-dolichol alpha-1,6-mannosyltransferase (EC 2.4.1.260). Genes: FGADI_3612 (A0A8H4WZP1)
  an alpha-D-Man-(1->2)-alpha-D-Man-(1->2)-alpha-D-Man-(1->3)-[alpha-D-Man-(1->2)-alpha-D-Man-(1->3)-alpha-D-Man-(1->6)]-beta-D-Man-(1->4)-beta-D-GlcNAc-(1->4)-alpha-D-GlcNAc-diphospho-di-trans,poly-cis-dolichol + a di-trans,poly-cis-dolichyl beta-D-mannosyl phosphate = an alpha-D-Man-(1->2)-alpha-D-Man-(1->2)-alpha-D-Man-(1->3)-[alpha-D-Man-(1->2)-alpha-D-Man-(1->3)-[alpha-D-Man-(1->6)]-alpha-D-Man-(1->6)]-beta-D-Man-(1->4)-beta-D-GlcNAc-(1->4)-alpha-D-GlcNAc-diphospho-di-trans,poly-cis-dolichol + a di-trans,poly-cis-dolichyl phosphate + H(+) [RHEA:29535]
Member: dolichyl-P-Glc:Glc2Man9GlcNAc2-PP-dolichol alpha-1,2-glucosyltransferase (EC 2.4.1.256). Genes: FGADI_1540 (A0A8H4TKL8)
  an alpha-D-Glc-(1->3)-alpha-D-Glc-(1->3)-alpha-D-Man-(1->2)-alpha-D-Man-(1->2)-alpha-D-Man-(1->3)-[alpha-D-Man-(1->2)-alpha-D-Man-(1->3)-[alpha-D-Man-(1->2)-alpha-D-Man-(1->6)]-alpha-D-Man-(1->6)]-beta-D-Man-(1->4)-beta-D-GlcNAc-(1->4)-alpha-D-GlcNAc-diphospho-di-trans,poly-cis-dolichol + a di-trans,poly-cis-dolichyl beta-D-glucosyl phosphate = a alpha-D-Glc-(1->2)-alpha-D-Glc-(1->3)-alpha-D-Glc-(1->3)-alpha-D-Man-(1->2)-alpha-D-Man-(1->2)-alpha-D-Man-(1->3)-[alpha-D-Man-(1->2)-alpha-D-Man-(1->3)-[alpha-D-Man-(1->2)-alpha-D-Man-(1->6)]-alpha-D-Man-(1->6)]-beta-D-Man-(1->4)-beta-D-GlcNAc-(1->4)-alpha-D-GlcNAc-diphospho-di-trans,poly-cis-dolichol + a di-trans,poly-cis-dolichyl phosphate + H(+) [RHEA:29543]
Member: dolichyl-P-Glc:Glc1Man9GlcNAc2-PP-dolichol alpha-1,3-glucosyltransferase (EC 2.4.1.265). Genes: FGADI_8380 (A0A8H4WTX1)
  an alpha-D-Glc-(1->3)-alpha-D-Man-(1->2)-alpha-D-Man-(1->2)-alpha-D-Man-(1->3)-[alpha-D-Man-(1->2)-alpha-D-Man-(1->3)-[alpha-D-Man-(1->2)-alpha-D-Man-(1->6)]-alpha-D-Man-(1->6)]-beta-D-Man-(1->4)-beta-D-GlcNAc-(1->4)-alpha-D-GlcNAc-diphospho-di-trans,poly-cis-dolichol + a di-trans,poly-cis-dolichyl beta-D-glucosyl phosphate = an alpha-D-Glc-(1->3)-alpha-D-Glc-(1->3)-alpha-D-Man-(1->2)-alpha-D-Man-(1->2)-alpha-D-Man-(1->3)-[alpha-D-Man-(1->2)-alpha-D-Man-(1->3)-[alpha-D-Man-(1->2)-alpha-D-Man-(1->6)]-alpha-D-Man-(1->6)]-beta-D-Man-(1->4)-beta-D-GlcNAc-(1->4)-alpha-D-GlcNAc-diphospho-di-trans,poly-cis-dolichol + a di-trans,poly-cis-dolichyl phosphate + H(+) [RHEA:31307]
Member: ditrans,polycis-polyprenyl diphosphate synthase [(2E,6E)-farnesyl diphosphate specific] (EC 2.5.1.87). Genes: FGADI_10599 (A0A8H4SXA4)
  n isopentenyl diphosphate + (2E,6E)-farnesyl diphosphate = a di-trans,poly-cis-polyprenyl diphosphate + n diphosphate [RHEA:53008]
Member: dolichyl-phosphate-mannose--protein mannosyltransferase (EC 2.4.1.109). Genes: FGADI_13163 (A0A8H4WMU2)
  a di-trans,poly-cis-dolichyl beta-D-mannosyl phosphate + L-threonyl-[protein] = 3-O-(alpha-D-mannosyl)-L-threonyl-[protein] + a di-trans,poly-cis-dolichyl phosphate + H(+) [RHEA:53396]
  a di-trans,poly-cis-dolichyl beta-D-mannosyl phosphate + L-seryl-[protein] = 3-O-(alpha-D-mannosyl)-L-seryl-[protein] + a di-trans,poly-cis-dolichyl phosphate + H(+) [RHEA:17377]
Member: mannosyl-oligosaccharide 1,2-alpha-mannosidase (EC 3.2.1.113). Genes: FGADI_5499 (A0A8H4TAC2)
  N(4)-(alpha-D-Man-(1->2)-alpha-D-Man-(1->2)-alpha-D-Man-(1->3)-[alpha-D-Man-(1->2)-alpha-D-Man-(1->3)-[alpha-D-Man-(1->2)-alpha-D-Man-(1->6)]-alpha-D-Man-(1->6)]-beta-D-Man-(1->4)-beta-D-GlcNAc-(1->4)-beta-D-GlcNAc)-L-asparaginyl-[protein] (N-glucan mannose isomer 9A1,2,3B1,2,3) + 4 H2O = N(4)-(alpha-D-Man-(1->3)-[alpha-D-Man-(1->3)-[alpha-D-Man-(1->6)]-alpha-D-Man-(1->6)]-beta-D-Man-(1->4)-beta-D-GlcNAc-(1->4)-beta-D-GlcNAc)-L-asparaginyl-[protein] (N-glucan mannose isomer 5A1,2) + 4 beta-D-mannose [RHEA:56008]
  N(4)-(alpha-D-Man-(1->2)-alpha-D-Man-(1->2)-alpha-D-Man-(1->3)-[alpha-D-Man-(1->3)-[alpha-D-Man-(1->2)-alpha-D-Man-(1->6)]-alpha-D-Man-(1->6)]-beta-D-Man-(1->4)-beta-D-GlcNAc-(1->4)-beta-D-GlcNAc)-L-asparaginyl-[protein] (N-glucan mannose isomer 8A1,2,3B1,3) + 3 H2O = N(4)-(alpha-D-Man-(1->3)-[alpha-D-Man-(1->3)-[alpha-D-Man-(1->6)]-alpha-D-Man-(1->6)]-beta-D-Man-(1->4)-beta-D-GlcNAc-(1->4)-beta-D-GlcNAc)-L-asparaginyl-[protein] (N-glucan mannose isomer 5A1,2) + 3 beta-D-mannose [RHEA:56028]
Member: mannosyl-oligosaccharide 1,2-alpha-mannosidase (EC 3.2.1.113). Genes: FGADI_782 (A0A8H4TMF5)
  N(4)-(alpha-D-Man-(1->2)-alpha-D-Man-(1->2)-alpha-D-Man-(1->3)-[alpha-D-Man-(1->3)-[alpha-D-Man-(1->2)-alpha-D-Man-(1->6)]-alpha-D-Man-(1->6)]-beta-D-Man-(1->4)-beta-D-GlcNAc-(1->4)-beta-D-GlcNAc)-L-asparaginyl-[protein] (N-glucan mannose isomer 8A1,2,3B1,3) + 3 H2O = N(4)-(alpha-D-Man-(1->3)-[alpha-D-Man-(1->3)-[alpha-D-Man-(1->6)]-alpha-D-Man-(1->6)]-beta-D-Man-(1->4)-beta-D-GlcNAc-(1->4)-beta-D-GlcNAc)-L-asparaginyl-[protein] (N-glucan mannose isomer 5A1,2) + 3 beta-D-mannose [RHEA:56028]
  N(4)-(alpha-D-Man-(1->2)-alpha-D-Man-(1->2)-alpha-D-Man-(1->3)-[alpha-D-Man-(1->2)-alpha-D-Man-(1->3)-[alpha-D-Man-(1->2)-alpha-D-Man-(1->6)]-alpha-D-Man-(1->6)]-beta-D-Man-(1->4)-beta-D-GlcNAc-(1->4)-beta-D-GlcNAc)-L-asparaginyl-[protein] (N-glucan mannose isomer 9A1,2,3B1,2,3) + 4 H2O = N(4)-(alpha-D-Man-(1->3)-[alpha-D-Man-(1->3)-[alpha-D-Man-(1->6)]-alpha-D-Man-(1->6)]-beta-D-Man-(1->4)-beta-D-GlcNAc-(1->4)-beta-D-GlcNAc)-L-asparaginyl-[protein] (N-glucan mannose isomer 5A1,2) + 4 beta-D-mannose [RHEA:56008]
Member: polyprenal reductase (EC 1.3.1.94). Genes: FGADI_11677 (A0A8H4WQ44)
  a di-trans,poly-cis-dolichal + NADP(+) = a di-trans,poly-cis-polyprenal + NADPH + H(+) [RHEA:80727]
Other members. Genes: FGADI_7170 (A0A8H4T5N1), FGADI_7120 (A0A8H4T5Y9), FGADI_6950 (A0A8H4T6F2), FGADI_5296 (A0A8H4TAK6), FGADI_4673 (A0A8H4TCH7), FGADI_4404 (A0A8H4TCS9), FGADI_2687 (A0A8H4THK5), FGADI_2419 (A0A8H4TI92), FGADI_13211 (A0A8H4WN43), FGADI_9716 (A0A8H4WSH6), FGADI_9421 (A0A8H4WSX5), FGADI_8167 (A0A8H4WUL5), FGADI_6830 (A0A8H4WW90), FGADI_5051 (A0A8H4WXS4), FGADI_4142 (A0A8H4WZZ3), FGADI_851 (A0A8H4X4D8)
